RNA biosynthesis > RNA polymerase II-dependent transcription > transcription termination > R-loop removal > type-1A topoisomerase (TOP3b)
Lactuca sativa, MapMan bin assignment (PLAZA 5.0)

Identifier: 15.3.6.2.3
Parent bin: RNA biosynthesis > RNA polymerase II-dependent transcription > transcription termination > R-loop removal

Genes assigned to this bin (1):
- Lsat_1_v5_gn_2_49140
